# Porphyrin metabolism - Providencia zhejiangensis
KEGG pathway pzn00860
Organism: Providencia zhejiangensis (Prokaryotes > Bacteria > Enterobacteria > Providencia)
The steps and any description are KEGG's general ones. This genome's genes are matched to them by orthology.
Only part of this genome's gene assignments is listed here.
Class: Metabolism > Metabolism of cofactors and vitamins

Porphyrins are a group of chemical compounds with the backbone ring structure consisting of four linked pyrrole units. Metal complexes of porphyrins, as well as those of corrinoids with the one-carbon shorter ring structure, play important biological roles. They include iron-containing heme, magnesium-containing chlorophyll, nickel-containing coenzyme F430 and cobalt-containing cobamide (such as vitamin B12 coenzyme) as shown in this map.

Heme biosynthesis, plants and bacteria, glutamate => heme (module M00121, complete in this genome):
Step 1: L-Glutamate => L-Glutamyl-tRNA(Glu). tRNA(Glu) + L-Glutamate + ATP <=> L-Glutamyl-tRNA(Glu) + Diphosphate + AMP (R05578, EC 6.1.1.17). Catalysed by glutamyl-tRNA synthetase: gltX (ACE2AM_07530).
Step 2: L-Glutamyl-tRNA(Glu) => (S)-4-Amino-5-oxopentanoate. L-Glutamyl-tRNA(Glu) + NADPH + H+ <=> (S)-4-Amino-5-oxopentanoate + tRNA(Glu) + NADP+ (R04109, EC 1.2.1.70). Catalysed by glutamyl-tRNA reductase: hemA (ACE2AM_11060).
Step 3: (S)-4-Amino-5-oxopentanoate => 5-Aminolevulinate. 5-Aminolevulinate <=> (S)-4-Amino-5-oxopentanoate (R02272, EC 5.4.3.8). Catalysed by glutamate-1-semialdehyde 2,1-aminomutase: hemL (ACE2AM_05575).
Step 4: 5-Aminolevulinate => Porphobilinogen. 2 5-Aminolevulinate <=> Porphobilinogen + 2 H2O (R00036, EC 4.2.1.24). Catalysed by porphobilinogen synthase: hemB (ACE2AM_09770).
Step 5: Porphobilinogen => Hydroxymethylbilane. 4 Porphobilinogen + H2O <=> Hydroxymethylbilane + 4 Ammonia (R00084, EC 2.5.1.61). Catalysed by hydroxymethylbilane synthase: hemC (ACE2AM_18050).
Step 6: Hydroxymethylbilane => Uroporphyrinogen III. Reaction R03165.
Step 7: Uroporphyrinogen III => Coproporphyrinogen III. Uroporphyrinogen III <=> Coproporphyrinogen III + 4 CO2 (R03197, EC 4.1.1.37). Catalysed by uroporphyrinogen decarboxylase: hemE (ACE2AM_01850).
Step 8: Coproporphyrinogen III => Protoporphyrinogen IX. Coproporphyrinogen III + Oxygen <=> Protoporphyrinogen IX + 2 CO2 + 2 H2O (R03220, EC 1.3.3.3). Catalysed by coproporphyrinogen III oxidase: hemF (ACE2AM_07405). Alternatively: Coproporphyrinogen III + 2 S-Adenosyl-L-methionine <=> Protoporphyrinogen IX + 2 CO2 + 2 L-Methionine + 2 5'-Deoxyadenosine (R06895, EC 1.3.98.3). Catalysed by oxygen-independent coproporphyrinogen III oxidase: hemN (ACE2AM_01250).
Step 9: Protoporphyrinogen IX => Protoporphyrin. Protoporphyrinogen IX + 3 Quinone <=> Protoporphyrin + 3 Hydroquinone (R09489, EC 1.3.5.3). Catalysed by menaquinone-dependent protoporphyrinogen oxidase: hemG (ACE2AM_02795).
Step 10: Protoporphyrin => Heme. Protoporphyrin + Fe2+ <=> Heme + 2 H+ (R00310, EC 4.98.1.1). Catalysed by protoporphyrin/coproporphyrin ferrochelatase: hemH (ACE2AM_05705).

Siroheme biosynthesis, glutamyl-tRNA => siroheme (module M00846, partly present):
Step 1: L-Glutamyl-tRNA(Glu) => (S)-4-Amino-5-oxopentanoate. Reaction R04109 (hemA), as in step 2 of module M00121.
Step 2: (S)-4-Amino-5-oxopentanoate => 5-Aminolevulinate. Reaction R02272 (hemL), as in step 3 of module M00121.
Step 3: 5-Aminolevulinate => Porphobilinogen. Reaction R00036 (hemB), as in step 4 of module M00121.
Step 4: Porphobilinogen => Hydroxymethylbilane. Reaction R00084 (hemC), as in step 5 of module M00121.
Step 5: Hydroxymethylbilane => Uroporphyrinogen III. Reaction R03165.
Step 6: Uroporphyrinogen III => Precorrin 2. 2 S-Adenosyl-L-methionine + Uroporphyrinogen III <=> 2 S-Adenosyl-L-homocysteine + Precorrin 2 (R03194, EC 2.1.1.107). Catalysed by uroporphyrin-III C-methyltransferase / precorrin-2 dehydrogenase / sirohydrochlorin ferrochelatase: cysG (ACE2AM_05030); uroporphyrin-III C-methyltransferase: hemX (ACE2AM_18060).
Step 7: Precorrin 2 => Sirohydrochlorin. Precorrin 2 + NAD+ <=> Sirohydrochlorin + NADH + H+ (R03947, EC 1.3.1.76). Catalysed by uroporphyrin-III C-methyltransferase / precorrin-2 dehydrogenase / sirohydrochlorin ferrochelatase: cysG.
Step 8: Sirohydrochlorin => Siroheme. Siroheme + 2 H+ <=> Fe2+ + Sirohydrochlorin (R02864, EC 4.99.1.4). Catalysed by uroporphyrin-III C-methyltransferase / precorrin-2 dehydrogenase / sirohydrochlorin ferrochelatase: cysG.

Further reactions:
- Cob(II)yrinate a,c diamide => Adenosyl cobyrinate a,c diamide. 2 ATP + 2 Cob(II)yrinate a,c diamide + [Reduced NADPH---hemoprotein reductase] <=> 2 Triphosphate + 2 Adenosyl cobyrinate a,c diamide + [Oxidized NADPH---hemoprotein reductase] (R12184, EC 2.5.1.17). Catalysed by cob(I)alamin adenosyltransferase: cobO (ACE2AM_09720).
- Coproporphyrin III => Fe-coproporphyrin III. Fe-coproporphyrin III + 2 H+ <=> Coproporphyrin III + Fe2+ (R11329, EC 4.99.1.9). Catalysed by protoporphyrin/coproporphyrin ferrochelatase: hemH.
- Cob(I)yrinate a,c diamide => Adenosyl cobyrinate a,c diamide. Cob(I)yrinate a,c diamide + ATP <=> Adenosyl cobyrinate a,c diamide + Triphosphate (R05220, EC 2.5.1.17). Catalysed by cob(I)alamin adenosyltransferase: cobO.
- Uroporphyrinogen I => Coproporphyrinogen I. Uroporphyrinogen I <=> Coproporphyrinogen I + 4 CO2 (R04972, EC 4.1.1.37). Catalysed by uroporphyrinogen decarboxylase: hemE.
- Fe2+ => Fe3+. Oxygen + 4 Fe2+ + 4 H+ <=> 4 Fe3+ + 2 H2O (R00078, EC 1.16.3.1). Catalysed by bacterioferritin: bfr (ACE2AM_18475).
- Bilirubin beta-diglucuronide => D-Urobilinogen. Bilirubin beta-diglucuronide + 2 H2O + 3 Reduced acceptor <=> D-Urobilinogen + 2 D-Glucuronate + 3 Acceptor (R04979, EC 3.2.1.31). Catalysed by beta-glucuronidase: uidA (ACE2AM_05910).
- Heme => Heme O. Heme + H2O + trans,trans-Farnesyl diphosphate <=> Heme O + Diphosphate (R07411, EC 2.5.1.141). Catalysed by heme o synthase: cyoE (ACE2AM_03620).
- Cob(I)alamin => Cobamide coenzyme. ATP + Cob(I)alamin <=> Triphosphate + Cobamide coenzyme (R01492, EC 2.5.1.17). Catalysed by cob(I)alamin adenosyltransferase: cobO.
- Cobinamide => Adenosyl cobinamide. ATP + Cobinamide <=> Triphosphate + Adenosyl cobinamide (R07268, EC 2.5.1.17). Catalysed by cob(I)alamin adenosyltransferase: cobO.

Modules complete in this genome:
- Heme biosynthesis, plants and bacteria, glutamate => heme (M00121)
